Arginine and proline metabolism - Microbacterium albipurpureum
KEGG pathway malp00330
Organism: Microbacterium albipurpureum (Prokaryotes > Bacteria > Actinomycetota > Microbacterium)
Derived from the reference map by orthology, which does not show that the pathway is active here.
Class: Metabolism > Amino acid metabolism

Polyamine biosynthesis, arginine => ornithine => putrescine (module M00134, complete in this genome):
1. L-Arginine => L-Ornithine. L-Arginine + H2O <=> L-Ornithine + Urea (R00551, EC 3.5.3.1). Catalysed by arginase: QSU92_14690. Alternatively: L-Arginine + 2 H2O <=> L-Ornithine + CO2 + 2 Ammonia (R13308, EC 3.5.3.27). Catalysed by arginine dihydrolase: QSU92_05995.
2. L-Ornithine => Putrescine. L-Ornithine <=> Putrescine + CO2 (R00670, EC 4.1.1.17). Catalysed by ornithine decarboxylase: QSU92_13005.

Proline biosynthesis, glutamate => proline (module M00015, complete in this genome):
1. L-Glutamate => L-Glutamyl 5-phosphate. ATP + L-Glutamate <=> ADP + L-Glutamyl 5-phosphate (R00239, EC 2.7.2.11). Catalysed by glutamate 5-kinase: proB (QSU92_00175).
2. L-Glutamyl 5-phosphate => L-Glutamate 5-semialdehyde. L-Glutamate 5-semialdehyde + Orthophosphate + NADP+ <=> L-Glutamyl 5-phosphate + NADPH + H+ (R03313, EC 1.2.1.41). Catalysed by glutamate-5-semialdehyde dehydrogenase: QSU92_00170.
3. L-Glutamate 5-semialdehyde <=> (S)-1-Pyrroline-5-carboxylate. L-Glutamate 5-semialdehyde <=> (S)-1-Pyrroline-5-carboxylate + H2O (R03314). Non-enzymatic.
4. (S)-1-Pyrroline-5-carboxylate <=> L-Proline. L-Proline + NADP+ <=> (S)-1-Pyrroline-5-carboxylate + NADPH + H+ (R01251, EC 1.5.1.2). Catalysed by pyrroline-5-carboxylate reductase: proC (QSU92_04575).

Proline degradation, proline => glutamate (module M00970, complete in this genome):
1. L-Proline => (S)-1-Pyrroline-5-carboxylate. L-Proline + Quinone <=> (S)-1-Pyrroline-5-carboxylate + Hydroquinone (R01253, EC 1.5.5.2). Catalysed by RHH-type transcriptional regulator, proline utilization regulon repressor / proline dehydrogenase / delta 1-pyrroline-5-carboxylate dehydrogenase: QSU92_06015.
2. (S)-1-Pyrroline-5-carboxylate <=> L-Glutamate 5-semialdehyde. L-Glutamate 5-semialdehyde <=> (S)-1-Pyrroline-5-carboxylate + H2O (R03314). Non-enzymatic.
3. L-Glutamate 5-semialdehyde => L-Glutamate. L-Glutamate 5-semialdehyde + NADP+ + H2O <=> L-Glutamate + NADPH + H+ (R13148, EC 1.2.1.88). Catalysed by RHH-type transcriptional regulator, proline utilization regulon repressor / proline dehydrogenase / delta 1-pyrroline-5-carboxylate dehydrogenase: QSU92_06015.

Further reactions:
  N4-Acetylaminobutanal => 4-Acetamidobutanoate. N4-Acetylaminobutanal + NAD+ + H2O <=> 4-Acetamidobutanoate + NADH + H+ (R05050, EC 1.2.1.3). Catalysed by aldehyde dehydrogenase (NAD+): QSU92_07520.
  (S)-1-Pyrroline-5-carboxylate <=> L-Proline. L-Proline + NAD+ <=> (S)-1-Pyrroline-5-carboxylate + NADH + H+ (R01248, EC 1.5.1.2). Catalysed by pyrroline-5-carboxylate reductase: proC.
  4-Guanidinobutanamide => 4-Guanidinobutanoate. 4-Guanidinobutanamide + H2O <=> 4-Guanidinobutanoate + Ammonia (R03180, EC 3.5.1.4). Catalysed by amidase: QSU92_08700, QSU92_14795.
  Agmatine => N-Carbamoylputrescine. Agmatine + H2O <=> N-Carbamoylputrescine + Ammonia (R01416, EC 3.5.3.12). Catalysed by agmatine deiminase: QSU92_11910.
  Putrescine => 4-Aminobutyraldehyde. Putrescine + Oxygen + H2O <=> 4-Aminobutyraldehyde + Ammonia + Hydrogen peroxide (R01151, EC 1.4.3.10). Catalysed by putrescine oxidase: QSU92_04115.
  4-Aminobutyraldehyde => 4-Aminobutanoate. 4-Aminobutyraldehyde + NADP+ + H2O <=> 4-Aminobutanoate + NADPH + H+ (R01986, EC 1.2.1.3). Catalysed by aldehyde dehydrogenase (NAD+): QSU92_07520.
  4-Aminobutyraldehyde => 4-Aminobutanoate. 4-Aminobutyraldehyde + NAD+ + H2O <=> 4-Aminobutanoate + NADH + H+ (R02549, EC 1.2.1.3). Catalysed by aldehyde dehydrogenase (NAD+): QSU92_07520.
  Putrescine => N-Acetylputrescine. Acetyl-CoA + Putrescine <=> CoA + N-Acetylputrescine (R01154, EC 2.3.1.57). Catalysed by diamine N-acetyltransferase: QSU92_13695.
  L-Glutamate 5-semialdehyde => L-Glutamate. L-Glutamate 5-semialdehyde + NAD+ + H2O <=> L-Glutamate + NADH + H+ (R00245, EC 1.2.1.88). Catalysed by RHH-type transcriptional regulator, proline utilization regulon repressor / proline dehydrogenase / delta 1-pyrroline-5-carboxylate dehydrogenase: QSU92_06015.
  (S)-1-Pyrroline-5-carboxylate => L-Glutamate. (S)-1-Pyrroline-5-carboxylate + NAD+ + 2 H2O <=> L-Glutamate + NADH + H+ (R00707, EC 1.2.1.88). Catalysed by RHH-type transcriptional regulator, proline utilization regulon repressor / proline dehydrogenase / delta 1-pyrroline-5-carboxylate dehydrogenase: QSU92_06015.
  L-1-Pyrroline-3-hydroxy-5-carboxylate => Hydroxyproline. Hydroxyproline + NAD+ <=> L-1-Pyrroline-3-hydroxy-5-carboxylate + NADH + H+ (R03291, EC 1.5.1.2). Catalysed by pyrroline-5-carboxylate reductase: proC.
  L-1-Pyrroline-3-hydroxy-5-carboxylate => Hydroxyproline. Hydroxyproline + NADP+ <=> L-1-Pyrroline-3-hydroxy-5-carboxylate + NADPH + H+ (R03293, EC 1.5.1.2). Catalysed by pyrroline-5-carboxylate reductase: proC.
  L-4-Hydroxyglutamate semialdehyde => L-erythro-4-Hydroxyglutamate. L-erythro-4-Hydroxyglutamate + NADH + H+ <=> L-4-Hydroxyglutamate semialdehyde + NAD+ + H2O (R05051, EC 1.2.1.88). Catalysed by RHH-type transcriptional regulator, proline utilization regulon repressor / proline dehydrogenase / delta 1-pyrroline-5-carboxylate dehydrogenase: QSU92_06015.
  L-erythro-4-Hydroxyglutamate => (4R)-4-Hydroxy-2-oxoglutarate. L-erythro-4-Hydroxyglutamate + 2-Oxoglutarate <=> (4R)-4-Hydroxy-2-oxoglutarate + L-Glutamate (R05052, EC 2.6.1.1). Catalysed by aspartate aminotransferase: QSU92_04005, QSU92_04150.
  L-1-Pyrroline-3-hydroxy-5-carboxylate => L-erythro-4-Hydroxyglutamate. L-1-Pyrroline-3-hydroxy-5-carboxylate + NAD+ + 2 H2O <=> L-erythro-4-Hydroxyglutamate + NADH + H+ (R04444, EC 1.2.1.88). Catalysed by RHH-type transcriptional regulator, proline utilization regulon repressor / proline dehydrogenase / delta 1-pyrroline-5-carboxylate dehydrogenase: QSU92_06015.
  L-1-Pyrroline-3-hydroxy-5-carboxylate => L-erythro-4-Hydroxyglutamate. L-1-Pyrroline-3-hydroxy-5-carboxylate + NADP+ + 2 H2O <=> L-erythro-4-Hydroxyglutamate + NADPH + H+ (R04445, EC 1.2.1.88). Catalysed by RHH-type transcriptional regulator, proline utilization regulon repressor / proline dehydrogenase / delta 1-pyrroline-5-carboxylate dehydrogenase: QSU92_06015.
  Peptide => L-Proline. Peptide + H2O <=> L-Proline + Peptide (R00135, EC 3.4.11.5). Catalysed by proline iminopeptidase: pip (QSU92_08190).

Modules complete in this genome:
  Polyamine biosynthesis, arginine => ornithine => putrescine (M00134)
  Proline biosynthesis, glutamate => proline (M00015)
  Proline degradation, proline => glutamate (M00970)
